MapMan bin: Protein biosynthesis > ribosome biogenesis > large ribosomal subunit (LSU) > LSU processome > pre-60S ribosomal subunit nuclear export > NOC export complexes > component NOC2
Species: Elaeis guineensis
Database: MapMan bin assignment (PLAZA 5.0)
Identifier: 17.1.2.2.2.1.2
Parent bin: Protein biosynthesis > ribosome biogenesis > large ribosomal subunit (LSU) > LSU processome > pre-60S ribosomal subunit nuclear export > NOC export complexes

Genes assigned to this bin (2):
- p5.00_sc00159_p0033
- p5.00_sc00153_p0026
